# Fructose and mannose metabolism - Mesomycoplasma neurolyticum
KEGG pathway mnu00051
Organism: Mesomycoplasma neurolyticum (Prokaryotes > Bacteria > Mycoplasmatota > Mesomycoplasma)
Genes are placed on KEGG's reference pathway by orthology. The organism may not use every step.
Class: Metabolism > Carbohydrate metabolism

[Reactions]
- D-Fructose 6-phosphate <=> D-Mannose 6-phosphate. D-Mannose 6-phosphate <=> D-Fructose 6-phosphate (R00772, EC 5.3.1.8). Catalysed by mannose-6-phosphate isomerase: yvyI (NCTC10166_00552).
- D-Fructose 6-phosphate => D-Fructose 1,6-bisphosphate. ATP + D-Fructose 6-phosphate <=> ADP + D-Fructose 1,6-bisphosphate (R00756, EC 2.7.1.11). Catalysed by 6-phosphofructokinase 1: pfkA_1 (NCTC10166_00061), pfkA_2 (NCTC10166_00858).
- D-Fructose 1,6-bisphosphate <=> D-Glyceraldehyde 3-phosphate. D-Fructose 1,6-bisphosphate <=> Glycerone phosphate + D-Glyceraldehyde 3-phosphate (R01068, EC 4.1.2.13). Catalysed by fructose-bisphosphate aldolase, class II: fba (NCTC10166_00701).
- D-Glyceraldehyde 3-phosphate <=> Glycerone phosphate (R01015, EC 5.3.1.1). Catalysed by triosephosphate isomerase (TIM): tpiA (NCTC10166_00236).
- D-Fructose 1-phosphate <=> Glycerone phosphate + D-Glyceraldehyde (R02568, EC 4.1.2.13). Catalysed by fructose-bisphosphate aldolase, class II: fba.
- D-Fructose => D-Fructose 1-phosphate. Protein N(pi)-phospho-L-histidine + D-Fructose <=> Protein histidine + D-Fructose 1-phosphate (R03232, EC 2.7.1.202). Catalysed by fructose PTS system EIIBC or EIIC component: fruA (NCTC10166_00173).
- D-Allose 6-phosphate <=> D-Allulose 6-phosphate (R09030, EC 5.3.1.6). Catalysed by ribose 5-phosphate isomerase B: rpiB (NCTC10166_00648).
- D-Mannitol 1-phosphate <=> D-Fructose 6-phosphate. D-Mannitol 1-phosphate + NAD+ <=> D-Fructose 6-phosphate + NADH + H+ (R00758, EC 1.1.1.17). Catalysed by mannitol-1-phosphate 5-dehydrogenase: mtlD (NCTC10166_00469).
- Mannitol => D-Mannitol 1-phosphate. Protein N(pi)-phospho-L-histidine + Mannitol <=> Protein histidine + D-Mannitol 1-phosphate (R02704, EC 2.7.1.197). Catalysed by mannitol PTS system EIIA component: mtlF (NCTC10166_00449); mannitol PTS system EIICBA or EIICB component: mtlA (NCTC10166_00470).
